Heme O biosynthesis in Corynebacterium phoceense

Class: Porphyrin-containing compound metabolism. Proteins placed by automatic annotation (unreviewed entries).

Sub-pathway: heme O from protoheme
Step 1 of 1: heme o synthase (EC 2.5.1.141). Genes: ctaB (EJK80_11295, A0A540R4P8)
  heme b + (2E,6E)-farnesyl diphosphate + H2O = Fe(II)-heme o + diphosphate [RHEA:28070]
